# Protein biosynthesis > organelle machinery > plastidial ribosome > plastidial ribosome-associated proteins

Organism: Helianthus annuus
Source: MapMan bin assignment (PLAZA 5.0)

Protein biosynthesis > organelle machinery > plastidial ribosome > plastidial ribosome-associated proteins > hibernation-promoting factor (PSRP1) (1):
HanXRQChr04g0105951

Protein biosynthesis > organelle machinery > plastidial ribosome > plastidial ribosome-associated proteins > ribosome biogenesis factor (PAC) (1):
HanXRQChr01g0002401

Protein biosynthesis > organelle machinery > plastidial ribosome > plastidial ribosome-associated proteins > ribosome biogenesis factor (CRASS) (2):
HanXRQChr12g0385561, HanXRQChr14g0448791

Protein biosynthesis > organelle machinery > plastidial ribosome > plastidial ribosome-associated proteins > ribosome biogenesis factor (RsgA) (1):
- HanXRQChr08g0207721

Protein biosynthesis > organelle machinery > plastidial ribosome > plastidial ribosome-associated proteins > ribosome biogenesis factor (CGL20) (1):
- HanXRQChr09g0239771

Protein biosynthesis > organelle machinery > plastidial ribosome > plastidial ribosome-associated proteins > ribosome biogenesis factor (RBF1) (1):
- HanXRQChr10g0294191

Protein biosynthesis > organelle machinery > plastidial ribosome > plastidial ribosome-associated proteins > ribosome biogenesis GTPase (RgbA) (1):
HanXRQChr04g0118871

Identifier: 17.7.2.3
Parent bin: Protein biosynthesis > organelle machinery > plastidial ribosome
Child terms with annotated genes: Protein biosynthesis > organelle machinery > plastidial ribosome > plastidial ribosome-associated proteins > hibernation-promoting factor (PSRP1) (1); Protein biosynthesis > organelle machinery > plastidial ribosome > plastidial ribosome-associated proteins > ribosome biogenesis factor (PAC) (1); Protein biosynthesis > organelle machinery > plastidial ribosome > plastidial ribosome-associated proteins > ribosome biogenesis factor (CRASS) (2); Protein biosynthesis > organelle machinery > plastidial ribosome > plastidial ribosome-associated proteins > ribosome biogenesis factor (RsgA) (1); Protein biosynthesis > organelle machinery > plastidial ribosome > plastidial ribosome-associated proteins > ribosome biogenesis factor (CGL20) (1); Protein biosynthesis > organelle machinery > plastidial ribosome > plastidial ribosome-associated proteins > ribosome biogenesis factor (RBF1) (1); Protein biosynthesis > organelle machinery > plastidial ribosome > plastidial ribosome-associated proteins > ribosome biogenesis GTPase (RgbA) (1)
